RNA biosynthesis > organelle machinery > RNA polymerase activities > plastid-encoded RNA polymerase (PEP) complex > regulatory co-factor components > component TAC17
Elaeis guineensis, MapMan bin assignment (PLAZA 5.0)

Identifier: 15.6.1.2.3.7
Parent bin: RNA biosynthesis > organelle machinery > RNA polymerase activities > plastid-encoded RNA polymerase (PEP) complex > regulatory co-factor components

Genes assigned to this bin (2):
- p5.00_sc00293_p0007
- p5.00_sc00129_p0002
